DTDP-L-rhamnose biosynthesis in Marinobacter adhaerens

Class: Carbohydrate biosynthesis. Proteins placed by automatic annotation (unreviewed entries).

Member: dTDP-4-dehydrorhamnose reductase (EC 1.1.1.133). Genes: HLV39_13325 (A0A851HYY0)
  dTDP-beta-L-rhamnose + NADP(+) = dTDP-4-dehydro-beta-L-rhamnose + NADPH + H(+) [RHEA:21796]
